Pathway: Phenylalanine metabolism - Paracoccus stylophorae
KEGG pathway pstl00360
Organism: Paracoccus stylophorae (Prokaryotes > Bacteria > Alphaproteobacteria > Paracoccus)
Derived from the reference map by orthology, which does not show that the pathway is active here.
Class: Metabolism > Amino acid metabolism

Phenylacetate degradation, phenylaxetate => acetyl-CoA/succinyl-CoA (module M00878, partly present):
Step 1: Phenylacetic acid => Phenylacetyl-CoA. ATP + Phenylacetic acid + CoA <=> AMP + Diphosphate + Phenylacetyl-CoA (R02539, EC 6.2.1.30). Catalysed by phenylacetate-CoA ligase: paaF (JHW45_15895).
Step 2: Phenylacetyl-CoA => 2-(1,2-Epoxy-1,2-dihydrophenyl)acetyl-CoA. Phenylacetyl-CoA + Oxygen + NADPH + H+ <=> 2-(1,2-Epoxy-1,2-dihydrophenyl)acetyl-CoA + H2O + NADP+ (R09838, EC 1.14.13.149). Catalysed by ring-1,2-phenylacetyl-CoA epoxidase subunit PaaA: paaA (JHW45_15940); ring-1,2-phenylacetyl-CoA epoxidase subunit PaaB: paaB (JHW45_15935); ring-1,2-phenylacetyl-CoA epoxidase subunit PaaC: paaC (JHW45_15930); ring-1,2-phenylacetyl-CoA epoxidase subunit PaaD: paaJ (JHW45_15925); ring-1,2-phenylacetyl-CoA epoxidase subunit PaaE: paaK (JHW45_15920).
Step 3: 2-(1,2-Epoxy-1,2-dihydrophenyl)acetyl-CoA <=> 2-Oxepin-2(3H)-ylideneacetyl-CoA (R09837, EC 5.3.3.18). Catalysed by 2-(1,2-epoxy-1,2-dihydrophenyl)acetyl-CoA isomerase: JHW45_08740, JHW45_15885.
Step 4: 2-Oxepin-2(3H)-ylideneacetyl-CoA => 3-Oxo-5,6-dehydrosuberyl-CoA semialdehyde. 2-Oxepin-2(3H)-ylideneacetyl-CoA + H2O <=> 3-Oxo-5,6-dehydrosuberyl-CoA semialdehyde (R09836, EC 3.3.2.12). Catalysed by oxepin-CoA hydrolase / 3-oxo-5,6-dehydrosuberyl-CoA semialdehyde dehydrogenase: paaZ (JHW45_15910).
Step 5: 3-Oxo-5,6-dehydrosuberyl-CoA semialdehyde => 3-Oxo-5,6-dehydrosuberyl-CoA. 3-Oxo-5,6-dehydrosuberyl-CoA semialdehyde + NADP+ + H2O <=> 3-Oxo-5,6-dehydrosuberyl-CoA + NADPH + H+ (R09820, EC 1.2.1.91). Catalysed by oxepin-CoA hydrolase / 3-oxo-5,6-dehydrosuberyl-CoA semialdehyde dehydrogenase: paaZ.
Step 6: 3-Oxo-5,6-dehydrosuberyl-CoA => 5-Carboxy-2-pentenoyl-CoA. 3-Oxo-5,6-dehydrosuberyl-CoA + CoA <=> 5-Carboxy-2-pentenoyl-CoA + Acetyl-CoA (R09839, EC 2.3.1.223). Catalysed by 2-(1,2-epoxy-1,2-dihydrophenyl)acetyl-CoA isomerase: JHW45_08740, JHW45_15885.
Step 7: 5-Carboxy-2-pentenoyl-CoA => (3S)-3-Hydroxyadipyl-CoA. Reaction R06942. No gene is listed for this step.
Step 8: (3S)-3-Hydroxyadipyl-CoA => 3-Oxoadipyl-CoA. (3S)-3-Hydroxyadipyl-CoA + NAD+ <=> 3-Oxoadipyl-CoA + NADH + H+ (R06941, EC 1.1.1.157). Catalysed by 3-hydroxybutyryl-CoA dehydrogenase: JHW45_15350.
Step 9: 3-Oxoadipyl-CoA => Succinyl-CoA. Reaction R00829. No gene is listed for this step.

Further reactions:
* trans-Cinnamate => cis-3-(3-Carboxyethenyl)-3,5-cyclohexadiene-1,2-diol. trans-Cinnamate + Oxygen + NADH + H+ <=> cis-3-(3-Carboxyethenyl)-3,5-cyclohexadiene-1,2-diol + NAD+ (R06783, EC 1.14.12.19). Catalysed by 3-phenylpropionate/trans-cinnamate dioxygenase ferredoxin reductase component: JHW45_14595.
* trans-3-Hydroxycinnamate => trans-2,3-Dihydroxycinnamate. trans-3-Hydroxycinnamate + Oxygen + NADH + H+ <=> trans-2,3-Dihydroxycinnamate + H2O + NAD+ (R06787, EC 1.14.13.127). Catalysed by 3-(3-hydroxy-phenyl)propionate hydroxylase: JHW45_00185.
* 3-(3-Hydroxyphenyl)propanoic acid => 3-(2,3-Dihydroxyphenyl)propanoate. 3-(3-Hydroxyphenyl)propanoic acid + Oxygen + NADH + H+ <=> 3-(2,3-Dihydroxyphenyl)propanoate + H2O + NAD+ (R06786, EC 1.14.13.127). Catalysed by 3-(3-hydroxy-phenyl)propionate hydroxylase: JHW45_00185.
* Phenylpropanoate => cis-3-(Carboxy-ethyl)-3,5-cyclo-hexadiene-1,2-diol. Phenylpropanoate + Oxygen + NADH + H+ <=> cis-3-(Carboxy-ethyl)-3,5-cyclo-hexadiene-1,2-diol + NAD+ (R06782, EC 1.14.12.19). Catalysed by 3-phenylpropionate/trans-cinnamate dioxygenase ferredoxin reductase component: JHW45_14595.
* Phenylacetyl-CoA => Phenylacetic acid. Phenylacetyl-CoA + H2O <=> Phenylacetic acid + CoA (R09840, EC 3.1.2.-). Catalysed by acyl-CoA thioesterase: paaI (JHW45_15890).
* Phenylpyruvate <=> L-Phenylalanine. L-Phenylalanine + 2-Oxoglutarate <=> Phenylpyruvate + L-Glutamate (R00694, EC 2.6.1.1, 2.6.1.9). Catalysed by aspartate aminotransferase: JHW45_12975; aspartate aminotransferase: JHW45_14095; histidinol-phosphate aminotransferase: JHW45_07890, JHW45_16245.
* Phenylpyruvate => 2-Hydroxyphenylacetate. Phenylpyruvate + Oxygen <=> 2-Hydroxyphenylacetate + CO2 (R01372, EC 1.13.11.27). Catalysed by 4-hydroxyphenylpyruvate dioxygenase: hppD (JHW45_12630).
* D-Phenylalanine <=> Phenylpyruvate. D-Phenylalanine + 2-Oxoglutarate <=> Phenylpyruvate + D-Glutamate (R01582, EC 2.6.1.21). Catalysed by D-alanine transaminase: JHW45_12800.
* 2-Phenylacetamide => Phenylacetic acid. 2-Phenylacetamide + H2O <=> Phenylacetic acid + Ammonia (R02540, EC 3.5.1.4). Catalysed by amidase: JHW45_05625.
* L-Phenylalanine => Phenethylamine. L-Phenylalanine <=> Phenethylamine + CO2 (R00699, EC 4.1.1.28). Catalysed by aromatic-L-amino-acid/L-tryptophan decarboxylase: JHW45_00070.
* Phenethylamine <=> Phenylacetaldehyde. Phenethylamine + Oxygen + H2O <=> Phenylacetaldehyde + Ammonia + Hydrogen peroxide (R02613, EC 1.4.3.21, 1.4.3.4). Catalysed by monoamine oxidase: JHW45_14850; primary-amine oxidase: JHW45_17115.
